Carbohydrate-active enzymes of one genome, by CAZy family (locus or protein name [GenBank protein]).
Glycoside Hydrolases (GH) in 45 proteins; GlycosylTransferases (GT) in 33 proteins; Polysaccharide Lyases (PL) in 2 proteins; Carbohydrate Esterases (CE) in 3 proteins; Auxiliary Activitys (AA) in 2 proteins; Carbohydrate-Binding Modules (CBM) in 20 proteins

GH1 (1): YA91_00915 [ASZ49198.1]
GH2 (2): YA91_12305 [ASZ51289.1]; YA91_01760 [ASZ49359.1]
GH3 (1): YA91_22360 [ASZ53101.1]
GH4 (2): YA91_08240 [ASZ50562.1]; YA91_11005 [ASZ51075.1]
GH5 (1): YA91_12340 [ASZ51294.1]
GH9 (1): YA91_11890 [ASZ51216.1]
GH13 (7): YA91_07745 [ASZ50669.1]; YA91_02225 [ASZ49449.1]; YA91_04695 [ASZ49913.1]; YA91_07975 [ASZ50510.1]; YA91_08720 [ASZ50706.1]; YA91_07860 [ASZ50487.1]; YA91_21420 (TreC) [ASZ52937.1]
GH18 (1): YA91_05595 [ASZ50077.1]
GH18+CBM5 (1): YA91_00255 [ASZ49077.1]
GH19 (1): YA91_18100 [ASZ52326.1]
GH19+CBM5 (1): YA91_21955 [ASZ53031.1]
GH20 (2): YA91_11880 [ASZ51214.1]; YA91_21095 [ASZ52894.1]
GH23 (5): YA91_21755 [ASZ52995.1]; YA91_11140 [ASZ51081.1]; YA91_22300 [ASZ53089.1]; YA91_22325 [ASZ53094.1]; YA91_01295 [ASZ49272.1]
GH23+CBM50+CBM50+CBM50 (1): YA91_12865 [ASZ51395.1]
GH36 (1): YA91_19185 [ASZ52534.1]
GH63 (1): YA91_00490 [ASZ49123.1]
GH73 (1): YA91_20955 [ASZ52868.1]
GH77 (1): YA91_07875 [ASZ50490.1]
GH94 (1): YA91_11875 [ASZ51213.1]
GH102 (1): YA91_12490 [ASZ51324.1]
GH103 (1): YA91_20530 [ASZ52784.1]
GHnc (5): YA91_20400 [ASZ52760.1]; YA91_17105 [ASZ52142.1]; YA91_11635 [ASZ51166.1]; YA91_14045 (MltG) [ASZ51613.1]; YA91_21375 [ASZ52928.1]
GT2 (7): YA91_24010 [ASZ53416.1]; YA91_23765 [ASZ53768.1]; YA91_24005 [ASZ53415.1]; YA91_14190 [ASZ51641.1]; YA91_01940 [ASZ49394.1]; YA91_17435 [ASZ52201.1]; YA91_20455 [ASZ52770.1]
GT4 (7): YA91_17405 [ASZ52196.1]; YA91_17400 [ASZ52195.1]; YA91_17430 [ASZ52200.1]; YA91_17395 [ASZ52194.1]; YA91_23800 [ASZ53375.1]; YA91_06865 [ASZ50294.1]; YA91_06850 [ASZ50292.1]
GT5 (1): YA91_19780 [ASZ52648.1]
GT9 (2): YA91_24000 [ASZ53414.1]; YA91_23910 (WaaF) [ASZ53396.1]
GT11 (2): YA91_23915 [ASZ53397.1]; YA91_23815 [ASZ53378.1]
GT19 (1): YA91_12820 [ASZ51387.1]
GT25 (1): YA91_23905 [ASZ53395.1]
GT28 (1): YA91_22780 (MurG) [ASZ53181.1]
GT30 (1): YA91_23920 [ASZ53398.1]
GT35 (1): YA91_07880 [ASZ50491.1]
GT51 (3): YA91_07865 [ASZ50488.1]; YA91_10355 [ASZ50964.1]; YA91_11825 (MrcB) [ASZ51203.1]
GT119 (3): YA91_22785 [ASZ53182.1]; YA91_21370 [ASZ52927.1]; YA91_00060 [ASZ49039.1]
GT121 (1): YA91_17415 [ASZ53737.1]
GTnc (2): YA91_23960 [ASZ53406.1]; YA91_17420 [ASZ52198.1]
PL9 (1): YA91_00410 [ASZ49107.1]
PL22 (1): YA91_00420 [ASZ49109.1]
CE4+CBM12+CBM12 (1): YA91_10985 [ASZ51071.1]
CE9 (1): YA91_20755 [ASZ52828.1]
CE11 (1): YA91_22755 (LpxC) [ASZ53176.1]
AA10+CBM5 (1): YA91_00440 [ASZ49113.1]
AA10+CBM73 (1): YA91_07770 [ASZ50469.1]
CBM5+CBM73 (1): YA91_16655 [ASZ52057.1]
CBM5+CBM73+GH18 (1): YA91_12650 [ASZ51356.1]
CBM5+GH18+CBM5 (1): YA91_04010 [ASZ49785.1]
CBM34+GH13 (1): YA91_13900 [ASZ51586.1]
CBM41+CBM48+GH13 (1): YA91_07965 [ASZ50508.1]
CBM48+GH13 (2): YA91_07870 [ASZ50489.1]; YA91_07995 (GlgX) [ASZ50514.1]
CBM50 (2): YA91_11505 [ASZ51151.1]; YA91_25040 [ASZ53600.1]
CBM50+CBM50+CBM50 (1): YA91_10035 [ASZ50901.1]
CBM69 (1): YA91_07980 [ASZ50511.1]

This is Vibrio parahaemolyticus MAVP-26.